A KEGG organism pathway
Organism: Limihaloglobus sulfuriphilus (Prokaryotes > Bacteria > Planctomycetota > Limihaloglobus)
Genes are placed on KEGG's reference pathway by orthology. The organism may not use every step.

[Reactions]
- L-Glutamate => L-Glutamyl 5-phosphate. ATP + L-Glutamate <=> ADP + L-Glutamyl 5-phosphate (R00239, EC 2.7.2.11). Catalysed by glutamate 5-kinase: proB (SMSP2_00213).
- L-Glutamyl 5-phosphate => L-Glutamate 5-semialdehyde. L-Glutamate 5-semialdehyde + Orthophosphate + NADP+ <=> L-Glutamyl 5-phosphate + NADPH + H+ (R03313, EC 1.2.1.41). Catalysed by glutamate-5-semialdehyde dehydrogenase: proA (SMSP2_00212).

[Compounds on the reference map, across all species]
CoA; L-Glutamate; Malonyl-CoA; L-Cysteine; L-Proline; Pantetheine; Pantetheine 4'-phosphate; L-Glutamate 5-semialdehyde; L-Glutamyl 5-phosphate; (S)-1-Pyrroline-5-carboxylate; Thienamycin; (5R)-Carbapen-2-em-3-carboxylate; Epithienamycin E; (2S,5S)-trans-Carboxymethylproline; (3S,5S)-Carbapenam-3-carboxylic acid; 8-Dehydroxythienamycin; Northienamycin; OA-6129 B1; OA-6129 B2; N-Acetylthienamycin; Epithienamycin F; OA-6129 A; OA-6129 C; MM 4550; Deacetylepithienamycin F; C20817; C20818; C20819; 2,3-Dihydrothienamycin; C20821; C20822; C20823

The pathway described above: Carbapenem biosynthesis - Limihaloglobus sulfuriphilus
KEGG pathway pbas00332
Class: Metabolism > Biosynthesis of other secondary metabolites

Carbapenems are broad-spectrum beta-lactam antibiotics, which are often considered as the antibiotics of last resort. A naturally occurring carbapenem, thienamycin, was first discovered in Streptomyces cattleya. This diagram shows how a simple carbapenem, carbapenem-3-carboxylate, is synthesized from malonyl-CoA and pyrroline-5-carboxylate. For structurally complex carbapenems, such as thienamycin, olivanic acid, epi-thienamycin and carbapenems of the OA-6129 group, uncertainty remains about the mechanism and timing for the inversion of the C-5 carbapenam bridgehead, the desaturation of the C-2/C-3 bond and the attachment of the C-2 and C-6 side chains.

[Related pathways]
- Arginine and proline metabolism
